Xylan degradation in Heterobasidion irregulare TC 32-1

Class: Glycan degradation. Proteins placed by automatic annotation (unreviewed entries).

Other members. Genes: gh3.3 (HETIRDRAFT_107773, W4JYJ3)
